Non-phosphorylated Entner-Doudoroff pathway in Humibacter BT305

Genome GCA_003347035.1 (Actinomycetota); 10 of 11 orthologous groups present.

- Gdh, Glucose 1-dehydrogenase (COG1063; EC 1.1.1.47): DVJ78_00230 (AXH34072.1, 382 aa), DVJ78_01935 (AXH34346.1, 351 aa), DVJ78_01940 (AXH34347.1, 378 aa), DVJ78_08355 (AXH35421.1, 346 aa), DVJ78_09525 (AXH35613.1, 344 aa), DVJ78_10120 (AXH35713.1, 349 aa), DVJ78_12470 (AXH36120.1, 391 aa)
- Gld, Glucose 1-dehydrogenase (COG2303; EC 1.1.5.9): DVJ78_00575 (AXH34131.1, 511 aa), DVJ78_00855 (AXH37054.1, 515 aa), DVJ78_01350 (AXH34248.1, 531 aa), DVJ78_07250 (AXH35228.1, 298 aa), DVJ78_13635 (AXH36328.1, 506 aa)
- Gnl, Gluconolactonase (COG3386; EC 3.1.1.17): DVJ78_08215 (AXH35395.1, 358 aa), DVJ78_15005 (AXH36548.1, 449 aa)
- GntK, Gluconate kinase (COG3265; EC 2.7.1.12): DVJ78_00775 (AXH37051.1, 158 aa)
- GntF, Gluconate kinase (COG1070; EC 2.7.1.12): DVJ78_00100 (AXH34047.1, 474 aa), DVJ78_09530 (AXH35614.1, 607 aa)
- Gad, Gluconate dehydratase (COG4948; EC 4.2.1.39): DVJ78_00380 (AXH37042.1, 393 aa), DVJ78_06410 (AXH37204.1, 388 aa), DVJ78_06860 (AXH37216.1, 367 aa), DVJ78_08195 (AXH35392.1, 370 aa), DVJ78_14230 (AXH36421.1, 448 aa), DVJ78_17425 (AXH36958.1, 331 aa)
- CutA, Glyceraldehyde dehydrogenase large chain (COG1529; EC 1.2.99.8): DVJ78_09275 (AXH35571.1, 958 aa)
- CutB, Glyceraldehyde dehydrogenase medium chain (COG1319; EC 1.2.99.8): DVJ78_09280 (AXH35572.1, 271 aa)
- CutC, Glyceraldehyde dehydrogenase small chain (COG2080; EC 1.2.99.8): DVJ78_09275 (AXH35571.1, 958 aa)
- GarK, Glycerate 2-kinase (COG1929; EC 2.7.1.165): DVJ78_06775 (AXH35147.1, 371 aa)
Not found in this genome: GckA (COG2379)
